Inositol phosphate metabolism - Bacillus sonorensis
KEGG pathway bson00562
Organism: Bacillus sonorensis (Prokaryotes > Bacteria > Bacilli > Bacillus)
Projected from a reference pathway through KEGG orthologs, so not all of it need apply to this organism.
Class: Metabolism > Carbohydrate metabolism

[Reactions]
* 1D-myo-Inositol 3-phosphate => myo-Inositol. 1D-myo-Inositol 3-phosphate + H2O <=> myo-Inositol + Orthophosphate (R01187, EC 3.1.3.25). Catalysed by myo-inositol-1(or 4)-monophosphatase: impA (S101395_03267).
* Inositol 1-phosphate => myo-Inositol. Inositol 1-phosphate + H2O <=> myo-Inositol + Orthophosphate (R01185, EC 3.1.3.25). Catalysed by myo-inositol-1(or 4)-monophosphatase: impA.
* myo-Inositol <=> 2,4,6/3,5-Pentahydroxycyclohexanone. myo-Inositol + NAD+ <=> 2,4,6/3,5-Pentahydroxycyclohexanone + NADH + H+ (R01183, EC 1.1.1.18). Catalysed by myo-inositol 2-dehydrogenase / D-chiro-inositol 1-dehydrogenase: iolG (S101395_04958), S101395_04959.
* 2,4,6/3,5-Pentahydroxycyclohexanone <=> 3D-3,5/4-Trihydroxycyclohexane-1,2-dione. 2,4,6/3,5-Pentahydroxycyclohexanone <=> 3D-3,5/4-Trihydroxycyclohexane-1,2-dione + H2O (R02782, EC 4.2.1.44). Catalysed by inosose dehydratase: S101395_04961.
* 3D-3,5/4-Trihydroxycyclohexane-1,2-dione => 5-Deoxy-D-glucuronate. 3D-3,5/4-Trihydroxycyclohexane-1,2-dione + H2O <=> 5-Deoxy-D-glucuronate (R08603, EC 3.7.1.22). Catalysed by 3D-(3,5/4)-trihydroxycyclohexane-1,2-dione acylhydrolase (decyclizing): iolD (S101395_04962).
* 5-Deoxy-D-glucuronate <=> 2-Deoxy-5-keto-D-gluconic acid (R08503, EC 5.3.1.30). Catalysed by 5-deoxy-glucuronate isomerase: iolB (S101395_04964).
* 2-Deoxy-5-keto-D-gluconic acid => 2-Deoxy-5-keto-D-gluconic acid 6-phosphate. 2-Deoxy-5-keto-D-gluconic acid + ATP <=> 2-Deoxy-5-keto-D-gluconic acid 6-phosphate + ADP (R05661, EC 2.7.1.92). Catalysed by 5-dehydro-2-deoxygluconokinase: iolC (S101395_04963).
* 2-Deoxy-5-keto-D-gluconic acid 6-phosphate => Glycerone phosphate + 3-Oxopropanoate. 2-Deoxy-5-keto-D-gluconic acid 6-phosphate <=> 3-Oxopropanoate + Glycerone phosphate (R05378, EC 4.1.2.29). Catalysed by 6-phospho-5-dehydro-2-deoxy-D-gluconate aldolase: S101395_04955.
* 3-Oxopropanoate => Acetyl-CoA. 3-Oxopropanoate + CoA + NAD+ <=> Acetyl-CoA + CO2 + NADH + H+ (R00705, EC 1.2.1.18, 1.2.1.27). Catalysed by malonate-semialdehyde dehydrogenase (acetylating) / methylmalonate-semialdehyde dehydrogenase: mmsA (S101395_02530), doeC (S101395_04965).
* 3-Oxopropanoate => Acetyl-CoA. 3-Oxopropanoate + CoA + NADP+ <=> Acetyl-CoA + CO2 + NADPH + H+ (R00706, EC 1.2.1.18). Catalysed by malonate-semialdehyde dehydrogenase (acetylating) / methylmalonate-semialdehyde dehydrogenase: mmsA, doeC.
* Glycerone phosphate => D-Glyceraldehyde 3-phosphate. D-Glyceraldehyde 3-phosphate <=> Glycerone phosphate (R01015, EC 5.3.1.1). Catalysed by triosephosphate isomerase (TIM): tpiA (S101395_00740).
* myo-Inositol 4-phosphate => myo-Inositol. myo-Inositol 4-phosphate + H2O <=> myo-Inositol + Orthophosphate (R01186, EC 3.1.3.25). Catalysed by myo-inositol-1(or 4)-monophosphatase: impA.
* Phytic acid => D-myo-Inositol 1,2,4,5,6-pentakisphosphate. Phytic acid + H2O <=> D-myo-Inositol 1,2,4,5,6-pentakisphosphate + Orthophosphate (R03371, EC 3.1.3.8). Catalysed by 3-phytase: S101395_04578.
* 1D-chiro-Inositol <=> 1-Keto-D-chiro-inositol. 1D-chiro-Inositol + NAD+ <=> 1-Keto-D-chiro-inositol + NADH + H+ (R09951, EC 1.1.1.369). Catalysed by myo-inositol 2-dehydrogenase / D-chiro-inositol 1-dehydrogenase: iolG, S101395_04959.
* 1-Keto-D-chiro-inositol <=> 2,4,6/3,5-Pentahydroxycyclohexanone (R09952, EC 5.3.99.11). Catalysed by 2-keto-myo-inositol isomerase: iolI (S101395_04956).
* scyllo-Inositol <=> 2,4,6/3,5-Pentahydroxycyclohexanone. scyllo-Inositol + NAD+ <=> 2,4,6/3,5-Pentahydroxycyclohexanone + NADH + H+ (R09953, EC 1.1.1.370). Catalysed by scyllo-inositol 2-dehydrogenase (NAD+): iolX (S101395_03659).
* scyllo-Inositol <=> 2,4,6/3,5-Pentahydroxycyclohexanone. scyllo-Inositol + NADP+ <=> 2,4,6/3,5-Pentahydroxycyclohexanone + NADPH + H+ (R09954, EC 1.1.1.371, 1.1.1.-). Catalysed by scyllo-inositol 2-dehydrogenase (NADP+): S101395_04298; scyllo-inositol 2-dehydrogenase (NADP+): S101395_04022.
